Glycogen biosynthesis in Sporolactobacillus inulinus CASD

Class: Glycan biosynthesis. Proteins placed by automatic annotation (unreviewed entries).

Member: glucose-1-phosphate adenylyltransferase (EC 2.7.7.27). Genes: glgC (SINU_12360, A0A0U1QLM5)
  alpha-D-glucose 1-phosphate + ATP + H(+) = ADP-alpha-D-glucose + diphosphate [RHEA:12120]
Member: starch synthase (EC 2.4.1.21). Genes: glgA (SINU_12355, A0A0U1QLM0)
  [(1->4)-alpha-D-glucosyl](n) + ADP-alpha-D-glucose = [(1->4)-alpha-D-glucosyl](n+1) + ADP + H(+) [RHEA:18189]
Other members. Genes: glgB (SINU_12350, A0A0U1QLM9)
